Selenocysteinyl-tRNA(Sec) biosynthesis in Cellulosilyticum lentocellum DSM 5427

Class: Aminoacyl-tRNA biosynthesis. Proteins placed by automatic annotation (unreviewed entries).

Sub-pathway: L-seryl-tRNA(Sec) from L-serine and tRNA(Sec)
Step 1 of 1: serine--tRNA ligase (EC 6.1.1.11). Genes: serS (Clole_0849, F2JQ34)
  tRNA(Ser) + L-serine + ATP = L-seryl-tRNA(Ser) + AMP + diphosphate + H(+) [RHEA:12292]
  tRNA(Sec) + L-serine + ATP = L-seryl-tRNA(Sec) + AMP + diphosphate + H(+) [RHEA:42580]
